Pyruvate oxidation in Candidatus Riesia pediculicola USDA

Genome GCF_000093065.1 (Gammaproteobacteria); 2 of 10 orthologous groups present.

- AceF, Pyruvate/2-oxoglutarate dehydrogenase complex, dihydrolipoamide acyltransferase (E2) component (COG0508; EC 2.3.1.12): RIEPE_RS00470 (WP_013087872.1, 428 aa), RIEPE_RS00980 (WP_013087546.1, 398 aa)
  N(6)-[(R)-dihydrolipoyl]-L-lysyl-[protein] + acetyl-CoA = N(6)-[(R)-S(8)-acetyldihydrolipoyl]-L-lysyl-[protein] + CoA
- AceE, Pyruvate dehydrogenase complex, dehydrogenase (E1) component (COG2609; EC 1.2.4.1): RIEPE_RS00465 (WP_013087793.1, 891 aa)
  N(6)-[(R)-lipoyl]-L-lysyl-[protein] + pyruvate + H(+) = N(6)-[(R)-S(8)-acetyldihydrolipoyl]-L-lysyl-[protein] + CO2
Not found in this genome: AcoB (COG0022), PorA (COG0674), PorB (COG1013), PorG (COG1014), AcoA (COG1071), PorD (COG1144), PflD (COG1882), PDC1 (COG3961)
